MapMan bin: Photosynthesis > photorespiration > hydroxypyruvate reductase activities > non-peroxisomal hydroxypyruvate reductase (HPR)
Species: Beta vulgaris
Database: MapMan bin assignment (PLAZA 5.0)
Identifier: 1.3.6.2
Parent bin: Photosynthesis > photorespiration > hydroxypyruvate reductase activities

Genes assigned to this bin (3):
- EL10Ac5g12682
- EL10Ac9g22026
- EL10Ac1g00943
